A KEGG organism pathway
Organism: Gemmobacter fulvus (Prokaryotes > Bacteria > Alphaproteobacteria > Gemmobacter)
Projected from a reference pathway through KEGG orthologs, so not all of it need apply to this organism.

Interactions and regulation (reference wiring, genes placed by orthology)
  Orthophosphate is linked to KM031_00100 [phoR] (relation type not given).
  KM031_00100 [phoR] activates phoB by phosphorylation.
  Potassium cation is linked to KM031_15470 [envZ] (relation type not given).
  KM031_15470 [envZ] activates KM031_10740 [ompR] by phosphorylation.
  Trimethylamine N-oxide is linked to KM031_16370 [torS] (relation type not given).
  KM031_16370 [torS] activates KM031_16375 [torR] by phosphorylation.
  Potassium cation activates KM031_10520 [kdpD].
  KM031_10520 [kdpD] activates KM031_10515 [kdpE] by phosphorylation.
  KM031_10515 [kdpE] induces expression of kdpA, kdpB and kdpC.
  KM031_16460 [tctE] activates KM031_16455 [tctD]/KM031_19345 [tctD] by phosphorylation.
  KM031_16455 [tctD]/KM031_19345 [tctD] induces expression of KM031_07400 [tctA] group (KM031_07400 [tctA], KM031_16425 [tctA], KM031_17335 [tctA], KM031_19335 [tctA], KM031_19595 [tctA]), KM031_07395 [tctB]/KM031_16430 [tctB] and KM031_16445 [tctC]/KM031_17325 [tctC]/KM031_19585 [tctC].
  KM031_03695 [glnD] activates KM031_11495 [glnB]/KM031_15295 [glnB].
  KM031_11495 [glnB]/KM031_15295 [glnB] activates KM031_00825 [glnL].
  KM031_00825 [glnL] activates KM031_00830 [glnG] by phosphorylation.
  KM031_00830 [glnG] induces expression of glnT group (glnT, glnA, KM031_04120 [glnA], KM031_04130 [glnA], KM031_05320 [glnA], KM031_13525 [glnA], KM031_15730 [glnA]).
  Nitrogen is linked to KM031_00825 [glnL] and KM031_00835 [ntrY] (relation type not given).
  KM031_00835 [ntrY] activates KM031_00840 [ntrX] by phosphorylation.
  Succinate/(S)-Malate/L-Aspartate is linked to KM031_03590 [dctB]/KM031_19490 [dctB] (relation type not given).
  KM031_03590 [dctB]/KM031_19490 [dctB] activates KM031_19485 [dctD] by phosphorylation.
  KM031_19485 [dctD] induces expression of KM031_14360 [dctA].
  KM031_11700 [chvG] activates KM031_11695 [chvI] by phosphorylation.
  KM031_00380 [cckA] activates KM031_14630 [chpT] by phosphorylation.
  KM031_14630 [chpT] activates KM031_02530 [ctrA] by phosphorylation.
  KM031_05555 [pleD] is linked to 3',5'-Cyclic diGMP (relation type not given).
  Succinate/Fumarate is linked to KM031_15345 [dctS] (relation type not given).
  KM031_15345 [dctS] activates KM031_15350 [dctR] by phosphorylation.
  KM031_15350 [dctR] induces expression of dctP group (dctP, KM031_05315 [dctP], KM031_10305 [dctP], KM031_15340 [dctP], KM031_15370 [dctP], KM031_16785 [dctP], KM031_16990 [dctP], KM031_17400 [dctP], KM031_21285 [dctP]), KM031_05305 [dctQ] group (KM031_05305 [dctQ], KM031_10315 [dctQ], KM031_15335 [dctQ], KM031_15380 [dctQ], KM031_16780 [dctQ], KM031_16995 [dctQ], KM031_17405 [dctQ], KM031_19160 [dctQ], KM031_21280 [dctQ]) and KM031_05310 [dctM] group (KM031_05310 [dctM], KM031_10320 [dctM], KM031_15330 [dctM], KM031_15375 [dctM], KM031_16775 [dctM], KM031_17000 [dctM], KM031_17410 [dctM], KM031_19155 [dctM], KM031_21275 [dctM]).
  KM031_09375 [regB] activates KM031_09385 [regA] by phosphorylation.
  KM031_09385 [regA] induces expression of KM031_12745 [CYC]/KM031_14880 [CYC]/KM031_18695 [CYC], petA, petB, KM031_10815 [CYC1], ccoN, ccoO, KM031_12800 [ccoQ]/KM031_17585 [ccoQ] and ccoP.

Genes
  KM031_00100: two-component sensor histidine kinase [K07636; EC 2.7.13.3]
  phoB (KM031_05660): phosphate regulon transcriptional regulator PhoB [K07657]
  KM031_05635: substrate-binding domain-containing protein [K02040]
  KM031_08625: OmpA family protein [K02040]
  KM031_15470: HAMP domain-containing protein [K07638; EC 2.7.13.3]
  KM031_10740: response regulator [K07659]
  KM031_03995: Do family serine endopeptidase [K04771; EC 3.4.21.107]
  KM031_08870: flagellin [K02406]
  motA (KM031_08975): flagellar motor stator protein MotA [K02556]
  KM031_10520: sensor histidine kinase KdpD [K07646; EC 2.7.13.3]
  KM031_10515: response regulator [K07667]
  kdpA (KM031_10535): potassium-transporting ATPase subunit KdpA [K01546]
  kdpB (KM031_10530): potassium-transporting ATPase subunit KdpB [K01547; EC 7.2.2.6]
  kdpC (KM031_10525): potassium-transporting ATPase subunit KdpC [K01548]
  KM031_16370: response regulator [K07647; EC 2.7.13.3]
  KM031_16375: response regulator [K07772]
  KM031_16460: sensor histidine kinase [K07649; EC 2.7.13.3]
  KM031_16455: response regulator transcription factor [K07774]
  KM031_19345: response regulator transcription factor [K07774]
  KM031_07400: tripartite tricarboxylate transporter permease [K07793]
  KM031_16425: tripartite tricarboxylate transporter permease [K07793]
  KM031_17335: tripartite tricarboxylate transporter permease [K07793]
  KM031_19335: tripartite tricarboxylate transporter permease [K07793]
  KM031_19595: tripartite tricarboxylate transporter permease [K07793]
  KM031_07395: tripartite tricarboxylate transporter TctB family protein [K07794]
  KM031_16430: tripartite tricarboxylate transporter TctB family protein [K07794]
  KM031_16445: tripartite tricarboxylate transporter substrate binding protein [K07795]
  KM031_17325: tripartite tricarboxylate transporter substrate binding protein [K07795]
  KM031_19585: tripartite tricarboxylate transporter substrate binding protein [K07795]
  KM031_07225: COX15/CtaA family protein [K02259; EC 1.17.99.9]
  dnaA (KM031_08815): chromosomal replication initiator protein DnaA [K02313]
  KM031_16340: AMP-binding protein [K03367; EC 6.1.1.13]
  KM031_18485: AMP-binding protein [K03367; EC 6.1.1.13]
  KM031_11700: sensor histidine kinase [K14980; EC 2.7.13.3]
  KM031_11695: response regulator transcription factor [K14981]
  KM031_18940: CoA ester lyase [K01644; EC 4.1.3.34]
  KM031_18140: HAMP domain-containing protein [K07675; EC 2.7.13.3]
  KM031_12210: autoinducer binding domain-containing protein [K07782]
  KM031_21465: autoinducer binding domain-containing protein [K07782]
  KM031_04790: fatty acid desaturase [K10255; EC 1.14.19.23, 1.14.19.45]
  KM031_03110: pilus assembly protein [K02651]
  cpaB (KM031_03120): Flp pilus assembly protein CpaB [K02279]
  KM031_03125: type II and III secretion system protein family protein [K02280]
  KM031_03135: AAA family ATPase [K02282]
  KM031_03140: CpaF family protein [K02283; EC 7.4.2.8]
  KM031_03145: type II secretion system F family protein [K12510]
  KM031_03150: type II secretion system F family protein [K12511]
  KM031_03695: [protein-PII] uridylyltransferase [K00990; EC 2.7.7.59]
  KM031_11495: P-II family nitrogen regulator [K04751]
  KM031_15295: P-II family nitrogen regulator [K04751]
  KM031_00825: PAS domain-containing protein [K07708; EC 2.7.13.3]
  KM031_00830: sigma-54 dependent transcriptional regulator [K07712]
  glnT (KM031_03470): type III glutamate--ammonia ligase [K01915; EC 6.3.1.2]
  KM031_04120: glutamine synthetase family protein [K01915; EC 6.3.1.2]
  KM031_04130: glutamine synthetase family protein [K01915; EC 6.3.1.2]
  KM031_05320: glutamine synthetase family protein [K01915; EC 6.3.1.2]
  KM031_13525: glutamine synthetase family protein [K01915; EC 6.3.1.2]
  glnA (KM031_15290): type I glutamate--ammonia ligase [K01915; EC 6.3.1.2]
  KM031_15730: glutamine synthetase family protein [K01915; EC 6.3.1.2]
  KM031_00835: PAS domain-containing sensor histidine kinase [K13598; EC 2.7.13.3]
  KM031_00840: sigma-54 dependent transcriptional regulator [K13599]
  KM031_00435: acetyl-CoA C-acyltransferase [K00626; EC 2.3.1.9]
  KM031_03835: acetyl-CoA C-acetyltransferase [K00626; EC 2.3.1.9]
  KM031_07970: acetyl-CoA C-acyltransferase family protein [K00626; EC 2.3.1.9]
  KM031_11910: acetyl-CoA C-acetyltransferase [K00626; EC 2.3.1.9]
  KM031_14815: thiolase family protein [K00626; EC 2.3.1.9]
  KM031_03590: sensor histidine kinase [K10125; EC 2.7.13.3]
  KM031_19490: sensor histidine kinase [K10125; EC 2.7.13.3]
  KM031_19485: sigma-54 dependent transcriptional regulator [K10126]
  KM031_14360: dicarboxylate/amino acid:cation symporter [K11103]
  KM031_18790: RNA polymerase sigma-54 factor [K03092]
  KM031_05555: diguanylate cyclase [K02488; EC 2.7.7.65]
  KM031_00380: response regulator [K13587; EC 2.7.13.3]
  KM031_14630: histidine phosphotransferase [K13588]
  KM031_02530: response regulator transcription factor [K13584]
  KM031_15345: PAS domain S-box protein [K11711; EC 2.7.13.3]
  KM031_15350: response regulator [K11712]
  KM031_05315: TRAP transporter substrate-binding protein [K11688]
  KM031_10305: DctP family TRAP transporter solute-binding subunit [K11688]
  KM031_15340: TRAP transporter substrate-binding protein [K11688]
  KM031_15370: TRAP transporter substrate-binding protein [K11688]
  KM031_16785: TRAP transporter substrate-binding protein [K11688]
  KM031_16990: TRAP transporter substrate-binding protein [K11688]
  KM031_17400: TRAP transporter substrate-binding protein [K11688]
  dctP (KM031_19165): TRAP transporter substrate-binding protein DctP [K11688]
  KM031_21285: TRAP transporter substrate-binding protein [K11688]
  KM031_05305: TRAP transporter small permease subunit [K11689]
  KM031_10315: TRAP transporter small permease [K11689]
  KM031_15335: TRAP transporter small permease [K11689]
  KM031_15380: TRAP transporter small permease subunit [K11689]
  KM031_16780: TRAP transporter small permease [K11689]
  KM031_16995: TRAP transporter small permease [K11689]
  KM031_17405: TRAP transporter small permease [K11689]
  KM031_19160: TRAP transporter small permease [K11689]
  KM031_21280: TRAP transporter small permease [K11689]
  KM031_05310: TRAP transporter large permease subunit [K11690]
  KM031_10320: TRAP transporter large permease [K11690]
  KM031_15330: TRAP transporter large permease subunit [K11690]
  KM031_15375: TRAP transporter large permease subunit [K11690]
  KM031_16775: TRAP transporter large permease [K11690]
  KM031_17000: TRAP transporter large permease [K11690]
  KM031_17410: TRAP transporter large permease [K11690]
  KM031_19155: TRAP transporter large permease [K11690]
  KM031_21275: TRAP transporter large permease [K11690]
  KM031_19705: Crp/Fnr family transcriptional regulator [K10914]
  KM031_04900: glutaminase [K01425; EC 3.5.1.2]
  KM031_09375: ActS/PrrB/RegB family redox-sensitive histidine kinase [K15011; EC 2.7.13.3]
  KM031_09385: ActR/PrrA/RegA family redox response regulator transcription factor [K15012]
  petA (KM031_10825): ubiquinol-cytochrome c reductase iron-sulfur subunit [K00411; EC 7.1.1.8]
  petB (KM031_10820): cytochrome b [K00412]
  KM031_10815: cytochrome c1 [K00413]
  KM031_12745: cytochrome c family protein [K08738]
  KM031_14880: cytochrome C [K08738]
  KM031_18695: c-type cytochrome [K08738]
  ccoN (KM031_12790): cytochrome-c oxidase, cbb3-type subunit I [K00404; EC 7.1.1.9]
  ccoN (KM031_17595): cytochrome-c oxidase, cbb3-type subunit I [K00404; EC 7.1.1.9]
  ccoO (KM031_12795): cytochrome-c oxidase, cbb3-type subunit II [K00405]
  ccoO (KM031_17590): cytochrome-c oxidase, cbb3-type subunit II [K00405]
  KM031_12800: cbb3-type cytochrome c oxidase subunit 3 [K00407]
  KM031_17585: cbb3-type cytochrome c oxidase subunit 3 [K00407]
  ccoP (KM031_12805): cytochrome-c oxidase, cbb3-type subunit III [K00406]
  ccoP (KM031_17580): cytochrome-c oxidase, cbb3-type subunit III [K00406]
  KM031_01810: TolC family outer membrane protein [K12340]
  KM031_09975: polysaccharide biosynthesis/export family protein [K01991]
  KM031_15155: polysaccharide biosynthesis/export family protein [K01991]

This pathway is Two-component system - Gemmobacter fulvus.
KEGG pathway gfu02020
Class: Environmental Information Processing > Signal transduction

Two-component signal transduction systems enable bacteria to sense, respond, and adapt to changes in their environment or in their intracellular state. Each two-component system consists of a sensor protein-histidine kinase (HK) and a response regulator (RR). In the prototypical two-component pathway, the sensor HK phosphorylates its own conserved His residue in response to a signal(s) in the environment. Subsequently, the phosphoryl group of HK is transferred onto a specific Asp residue on the RR. The activated RR can then effect changes in cellular physiology, often by regulating gene expression. Two-component pathways thus often enable cells to sense and respond to stimuli by inducing changes in transcription.
